# Nicotinate and nicotinamide metabolism - Pseudomonas alloputida
KEGG pathway pald00760
Organism: Pseudomonas alloputida (Prokaryotes > Bacteria > other Gammaproteobacteria > Pseudomonas)
Projected from a reference pathway through KEGG orthologs, so not all of it need apply to this organism.
Class: Metabolism > Metabolism of cofactors and vitamins

[Nicotinate degradation, nicotinate => fumarate (module M00622, complete in this genome)]
1. Nicotinate => 6-Hydroxynicotinate. Nicotinate + H2O + 2 Ferricytochrome <=> 6-Hydroxynicotinate + 2 Ferrocytochrome + 2 H+ (R09473, EC 1.17.2.1). Catalysed by nicotinate dehydrogenase subunit A: LU682_010730; nicotinate dehydrogenase subunit B: LU682_010725.
2. 6-Hydroxynicotinate => 2,5-Dihydroxypyridine. 6-Hydroxynicotinate + NADH + Oxygen + H+ <=> 2,5-Dihydroxypyridine + NAD+ + CO2 + H2O (R08764, EC 1.14.13.114). Catalysed by 6-hydroxynicotinate 3-monooxygenase: nicC (LU682_010745).
3. 2,5-Dihydroxypyridine => N-Formylmaleamic acid. 2,5-Dihydroxypyridine + Oxygen <=> N-Formylmaleamic acid (R09125, EC 1.13.11.9). Catalysed by 2,5-dihydroxypyridine 5,6-dioxygenase: LU682_010740.
4. N-Formylmaleamic acid => Maleamate. N-Formylmaleamic acid + H2O <=> Maleamate + Formate (R09126, EC 3.5.1.106). Catalysed by N-formylmaleamate deformylase: nicD (LU682_010750).
5. Maleamate => Maleic acid. Maleic acid + Ammonia <=> Maleamate + H2O (R03540, EC 3.5.1.107). Catalysed by maleamate amidohydrolase: LU682_010760, LU682_002845.
6. Maleic acid <=> Fumarate (R01087, EC 5.2.1.1). Catalysed by maleate isomerase: LU682_010755.

[NAD biosynthesis, aspartate => quinolinate => NAD (module M00115, complete in this genome)]
1. L-Aspartate => Iminoaspartate. L-Aspartate + Oxygen <=> Iminoaspartate + Hydrogen peroxide (R00481, EC 1.4.3.16). Catalysed by L-aspartate oxidase: nadB (LU682_023750).
2. Iminoaspartate => Quinolinate. Quinolinate + 2 H2O + Orthophosphate <=> Iminoaspartate + Glycerone phosphate (R04292, EC 2.5.1.72). Catalysed by quinolinate synthase: nadA (LU682_006545).
3. Quinolinate => Nicotinate D-ribonucleotide. Nicotinate D-ribonucleotide + Diphosphate + CO2 <=> Quinolinate + 5-Phospho-alpha-D-ribose 1-diphosphate (R03348, EC 2.4.2.19). Catalysed by nicotinate-nucleotide pyrophosphorylase (carboxylating): nadC (LU682_004245).
4. Nicotinate D-ribonucleotide <=> Deamino-NAD+. ATP + Nicotinate D-ribonucleotide <=> Diphosphate + Deamino-NAD+ (R03005, EC 2.7.7.18). Catalysed by nicotinate-nucleotide adenylyltransferase: nadD (LU682_026235).
5. Deamino-NAD+ => NAD+. ATP + Deamino-NAD+ + Ammonia <=> AMP + Diphosphate + NAD+ (R00189, EC 6.3.1.5). Catalysed by NAD+ synthase: nadE (LU682_026550).

[Further reactions]
Succinate semialdehyde => Succinate. Succinate semialdehyde + NAD+ + H2O <=> Succinate + NADH + H+ (R00713, EC 1.2.1.16, 1.2.1.24). Catalysed by succinate-semialdehyde dehydrogenase / glutarate-semialdehyde dehydrogenase: gabD (LU682_000915); succinate-semialdehyde dehydrogenase: LU682_014775.
Succinate semialdehyde => Succinate. Succinate semialdehyde + NADP+ + H2O <=> Succinate + NADPH + H+ (R00714, EC 1.2.1.16, 1.2.1.79). Catalysed by succinate-semialdehyde dehydrogenase / glutarate-semialdehyde dehydrogenase: gabD; succinate-semialdehyde dehydrogenase: LU682_014775.
Nicotinate D-ribonucleotide <=> Nicotinate. Nicotinate D-ribonucleotide + Diphosphate + ADP + Orthophosphate <=> Nicotinate + 5-Phospho-alpha-D-ribose 1-diphosphate + ATP + H2O + H+ (R01724, EC 6.3.4.21). Catalysed by nicotinate phosphoribosyltransferase: pncB (LU682_026545).
Nicotinate D-ribonucleotide => Nicotinate D-ribonucleoside. Nicotinate D-ribonucleotide + H2O <=> Nicotinate D-ribonucleoside + Orthophosphate (R03346, EC 3.1.3.5). Catalysed by 5'-nucleotidase: LU682_023810, LU682_017975; 5'/3'-nucleotidase: surE (LU682_023060).
Deamino-NAD+ => Nicotinate D-ribonucleotide. Deamino-NAD+ + H2O <=> AMP + Nicotinate D-ribonucleotide (R03004, EC 3.6.1.22, 3.6.1.9). Catalysed by NAD+ diphosphatase: nudC (LU682_009915); nucleoside triphosphate diphosphatase: mazG (LU682_022880).
NAD+ => Nicotinamide D-ribonucleotide. NAD+ + H2O <=> AMP + Nicotinamide D-ribonucleotide (R00103, EC 3.6.1.22, 3.6.1.9). Catalysed by NAD+ diphosphatase: nudC; nucleoside triphosphate diphosphatase: mazG.
Nicotinamide D-ribonucleotide <=> NAD+. ATP + Nicotinamide D-ribonucleotide <=> Diphosphate + NAD+ (R00137, EC 2.7.7.18). Catalysed by nicotinate-nucleotide adenylyltransferase: nadD.
NAD+ => NADP+. ATP + NAD+ <=> ADP + NADP+ (R00104, EC 2.7.1.23). Catalysed by NAD+ kinase: LU682_020950.
NAD+ <=> NADP+. NADPH + NAD+ <=> NADP+ + NADH (R00112, EC 1.6.1.1). Catalysed by NAD(P) transhydrogenase: sthA (LU682_020195).
NAD+ => Nicotinamide. NAD+ + Histone N6-acetyl-L-lysine + H2O <=> Nicotinamide + Histone-L-lysine + O-Acetyl-ADP-ribose + H+ (R10633, EC 2.3.1.286). Catalysed by NAD-dependent protein deacetylase/lipoamidase: LU682_029600.
NAD+ => Nicotinamide. NAD+ + Protein N6-acetyl-L-lysine + H2O <=> Nicotinamide + Protein lysine + O-Acetyl-ADP-ribose + H+ (R10634, EC 2.3.1.286). Catalysed by NAD-dependent protein deacetylase/lipoamidase: LU682_029600.
NAD+ <=> NADP+. NADPH + NAD+ + H+ <=> NADP+ + NADH + H+ (R13176, EC 7.1.1.1). Catalysed by proton-translocating NAD(P)+ transhydrogenase subunit alpha: LU682_000575, LU682_000570; proton-translocating NAD(P)+ transhydrogenase subunit beta: LU682_000565.
Nicotinamide D-ribonucleotide => Nicotinate D-ribonucleotide. Nicotinamide D-ribonucleotide + H2O <=> Nicotinate D-ribonucleotide + Ammonia (R02322, EC 3.5.1.42). Catalysed by nicotinamide-nucleotide amidase: LU682_023025.
Nicotinamide D-ribonucleotide => Nicotinamide-beta-riboside. Nicotinamide D-ribonucleotide + H2O <=> Nicotinamide-beta-riboside + Orthophosphate (R02323, EC 3.1.3.5). Catalysed by 5'-nucleotidase: LU682_023810, LU682_017975; 5'/3'-nucleotidase: surE.

[Modules complete in this genome]
NAD biosynthesis, aspartate => quinolinate => NAD (M00115)
Nicotinate degradation, nicotinate => fumarate (M00622)
